Protein biosynthesis > ribosome biogenesis
Micromonas commoda, MapMan bin assignment (PLAZA 5.0)

Identifier: 17.1
Parent bin: Protein biosynthesis
Child terms with annotated genes: Protein biosynthesis > ribosome biogenesis > rRNA biosynthesis (27); Protein biosynthesis > ribosome biogenesis > large ribosomal subunit (LSU) (79); Protein biosynthesis > ribosome biogenesis > small ribosomal subunit (SSU) (59); Protein biosynthesis > ribosome biogenesis > ribosome assembly (1)

Protein biosynthesis > ribosome biogenesis > rRNA biosynthesis (27):
- MCO01G124
- MCO01G641
- MCO01G709
- MCO02G008
- MCO02G035
- MCO02G313
- MCO03G241
- MCO04G216
- MCO05G032
- MCO05G275
- MCO05G618
- MCO06G036
- MCO07G699
- MCO10G066
- MCO10G251
- MCO11G058
- MCO11G412
- MCO11G796
- MCO12G389
- MCO13G219
- MCO13G432
- MCO14G176
- MCO14G249
- MCO14G528
- MCO15G262
- MCO16G456
- MCO16G544

Protein biosynthesis > ribosome biogenesis > large ribosomal subunit (LSU) (79):
MCO01G046, MCO01G054, MCO01G055, MCO01G089, MCO01G195, MCO01G200, MCO01G240, MCO01G342, MCO01G442, MCO01G447, MCO01G460, MCO01G485, MCO01G637, MCO01G650, MCO01G731, MCO02G063, MCO02G190, MCO02G339, MCO03G018, MCO03G019, MCO03G073, MCO03G138, MCO03G151, MCO03G226, MCO03G314,
MCO03G396, MCO04G167, MCO04G179, MCO04G506, MCO04G526, MCO05G205, MCO05G213, MCO05G308, MCO05G321, MCO06G049, MCO06G200, MCO07G375, MCO07G499, MCO07G519, MCO07G526, MCO07G554, MCO07G753, MCO08G120, MCO08G191, MCO08G206, MCO08G285, MCO08G337, MCO09G436, MCO09G543, MCO10G157,
MCO10G188, MCO10G300, MCO10G355, MCO11G092, MCO11G218, MCO11G364, MCO11G413, MCO11G424, MCO11G510, MCO12G197, MCO12G365, MCO13G386, MCO13G577, MCO14G186, MCO14G293, MCO14G316, MCO14G508, MCO14G526, MCO14G546, MCO15G130, MCO15G193, MCO15G218, MCO15G271, MCO15G582, MCO16G202,
MCO16G303, MCO16G353, MCO16G373, MCO16G397

Protein biosynthesis > ribosome biogenesis > small ribosomal subunit (SSU) (59):
MCO01G079, MCO01G137, MCO01G146, MCO01G148, MCO01G264, MCO01G270, MCO01G363, MCO01G433, MCO01G452, MCO02G229, MCO03G098, MCO03G346, MCO03G469, MCO04G094, MCO04G201, MCO04G295, MCO05G183, MCO05G191, MCO07G048, MCO07G162, MCO07G279, MCO07G353, MCO07G714, MCO08G143, MCO08G220,
MCO09G009, MCO09G317, MCO09G392, MCO09G812, MCO10G249, MCO11G054, MCO11G345, MCO11G393, MCO11G936, MCO12G069, MCO12G196, MCO12G210, MCO12G346, MCO12G368, MCO13G254, MCO13G263, MCO13G313, MCO13G364, MCO13G429, MCO13G450, MCO13G537, MCO13G646, MCO14G195, MCO15G114, MCO15G200,
MCO15G498, MCO16G091, MCO16G246, MCO16G280, MCO16G452, MCO16G482, MCO16G607, MCO16G694, MCO16G699

Protein biosynthesis > ribosome biogenesis > ribosome assembly (1):
- MCO05G494
